Ubiquinone biosynthesis in Rhodothermaceae bacterium RA

Genome GCA_001518995.2 (Other_Bacteria); 2 of 9 orthologous groups present.

- UbiA, 4-hydroxybenzoate polyprenyltransferase (COG0382; EC 2.5.1.39): AWN76_003015 (ARA94997.1, 285 aa)
  an all-trans-polyprenyl diphosphate + 4-hydroxybenzoate = a 4-hydroxy-3-(all-trans-polyprenyl)benzoate + diphosphate
- UbiG, 2-polyprenyl-6-hydroxyphenol methylase (COG2227; EC 2.1.1.222): AWN76_004760 (ARA95019.1, 235 aa), AWN76_007910 (ARA93093.1, 246 aa), AWN76_011615 (ARA93746.1, 271 aa), AWN76_016145 (ARA94538.1, 311 aa), AWN76_016650 (ARA95182.1, 214 aa)
  a 3-(all-trans-polyprenyl)benzene-1,2-diol + S-adenosyl-L-methionine = a 2-methoxy-6-(all-trans-polyprenyl)phenol + S-adenosyl-L-homocysteine + H(+)
Not found in this genome: UbiC (COG3161), UbiD (COG0043), UbiX (COG0163), UbiH (COG0654), AarF (COG0661), COQ7 (COG2941), COQ4 (COG5031)
